Nitrogen metabolism in Xylona heveae TC161

Class: Energy metabolism. Proteins placed by automatic annotation (unreviewed entries).

Member: glutamate synthase (NADH) (EC 1.4.1.14). Genes: L228DRAFT_249390 (A0A165AK53)
  2 L-glutamate + NAD(+) = L-glutamine + 2-oxoglutarate + NADH + H(+) [RHEA:13753]
